# Tnfrsf1b
Organism: Mus musculus (translated from human by orthology)
Identifier: P25119
Protein name: Tumor necrosis factor receptor superfamily member 1B

Regulation collected from pathway and interaction resources:
1. Tnf (Tumor necrosis factor) activates Tnfrsf1b [BioGRID, CancerCellMap, CellCall, CellChatDB, CellPhoneDB, CellTalkDB, Cui2007, DIP, DLRP, EMBRACE, Fantom5, Guide2Pharma, HINT, HPMR, HPRD, ICELLNET, InnateDB, IntAct, KEGG, KEGG-MEDICUS, Lit-BM-17, Macrophage, NetPath, Ramilowski2015, SIGNOR, SPIKE, STRING, UniProt, Wang, Wojtowicz2020, connectomeDB2020, iTALK, scConnect; PMID 19084540, 2158863, 7664431, 7930591, 7966397, 1328224, 14743216, 2172983, 11448951, 1310388, 15173183, 16170321, 19287455, 21081755, 24070898, 7852363, 8182064, 8805640, 9568681, 11239407, 15485837, 9488135, 8590321, 1655744, 12040173, 14732063, 17151142, 15450251, 17145710]
2. Traf2 (TNF receptor-associated factor 2) inhibits Tnfrsf1b [BioGRID, CancerCellMap, Cui2007, HINT, HPRD, InnateDB, IntAct, LMPID, Lit-BM-17, Macrophage, NetPath, SPIKE, Wang; PMID 11907088, 18671942, 11112773, 14743216, 7544915, 8548810, 10206649, 15572357, 33961781, 7639698, 8069916, 8702708, 8710854, 8855313, 9162022, 9461607, 9168896, 15485837, 16713569]
3. Traf1 (TNF receptor-associated factor 1) inhibits Tnfrsf1b [CancerCellMap, HINT, HPRD, InnateDB, IntAct, Lit-BM-17, SPIKE, Wang; PMID 8548810, 18429822, 33961781, 7859281, 8069916, 9162022, 9168896, 16713569]
4. Lta (Lymphotoxin-alpha) activates Tnfrsf1b [CellCall, CellChatDB, CellPhoneDB, CellTalkDB, Cui2007, DIP, DLRP, EMBRACE, Fantom5, Guide2Pharma, HINT, HPRD, ICELLNET, KEGG, Lit-BM-17, Ramilowski2015, STRING, UniProt, Wang, Wojtowicz2020, connectomeDB2020, iTALK, scConnect; PMID 2160731, 8123048, 9552007, 1328224, 1310388, 8182064, 7995952]
5. Grn acts on Tnfrsf1b [CellTalkDB, ICELLNET, IntAct, Lit-BM-17, connectomeDB2020; PMID 29740434, 21393509, 24070898]
6. Csnk1a1 acts on Tnfrsf1b [BioGRID, HINT, HPRD, PhosphoPoint; PMID 7559483, 9109395]
7. Mylk2 (Myosin light chain kinase 2, skeletal/cardiac muscle) acts on Tnfrsf1b [PhosphoPoint, SPIKE; PMID 14743216, 17145710]
8. Prkdc (DNA-dependent protein kinase catalytic subunit) acts on Tnfrsf1b [PhosphoPoint, SPIKE; PMID 14743216, 17145710]
9. Adam17 (Disintegrin and metalloproteinase domain-containing protein 17) activates Tnfrsf1b [BioGRID, Wang; PMID 17010968]
10. Asb3 (Ankyrin repeat and SOCS box protein 3) inhibits Tnfrsf1b [InnateDB, SIGNOR; PMID 15899873]
11. Bmx (Cytoplasmic tyrosine-protein kinase BMX) acts on Tnfrsf1b [HPRD, InnateDB, PhosphoPoint; PMID 12370298]
12. Omg activates Tnfrsf1b [Fantom5, HPMR, Ramilowski2015, Wang, connectomeDB2020, iTALK; PMID 14966521]
13. Smurf2 (E3 ubiquitin-protein ligase SMURF2) activates Tnfrsf1b [SIGNOR, Wang; PMID 18671942]
14. Tnfrsf1a (Tumor necrosis factor receptor superfamily member 1A) activates Tnfrsf1b [NetPath, Wang; PMID 15485837]
15. Jun (Transcription factor Jun) induces transcription of Tnfrsf1b [ExTRI, TRRUST, DoRothEA confidence D; PMID 15798216, 9743209]
16. Egr1 (Early growth response protein 1) induces transcription of Tnfrsf1b [ExTRI, NTNU.Curated, PAZAR, DoRothEA confidence D; PMID 8846003]
17. Foxo3 (Forkhead box protein O3) induces transcription of Tnfrsf1b [ExTRI, GEREDB, NTNU.Curated; PMID 19473970]
18. Foxp3 (Forkhead box protein P3) regulates transcription of Tnfrsf1b [HTRIdb; PMID 20554955]
19. Smarca4 (SWI/SNF-related matrix-associated actin-dependent regulator of chromatin subfamily A member 4) regulates transcription of Tnfrsf1b [PAZAR; PMID 19505939]
20. Binding partners, no direction known: Cav1 [CancerCellMap, HPRD, NetPath, Wang; PMID 11112773]; Dbt [HINT, IntAct, SPIKE; PMID 14743216, 33961781, 17145710]; Fancd2 [CancerCellMap, HPRD, NetPath, SPIKE, Wang; PMID 14743216, 17145710]; Map3k5 [SPIKE, Wang; PMID 12517920]; Stat1 [CancerCellMap, HPRD, NetPath, SPIKE, Wang; PMID 10848577]; Tank [Cui2007, Wang]; Tdp2 [HPRD, Lit-BM-17; PMID 10764746]; Tnfrsf1b [HINT, Lit-BM-17, NetPath; PMID 10875917, 14743216, 21081755, 10848577, 11112773, 15485837, 7544915]; Xpnpep3 [HINT, IntAct, SPIKE; PMID 14743216, 33961781]